Photosynthesis > calvin cycle > ribulose-1,5-bisphosphat carboxylase/oxygenase (RuBisCo) activity > RuBisCo heterodimer > large subunit
Lupinus albus, MapMan bin assignment (PLAZA 5.0)

Identifier: 1.2.1.1.1
Parent bin: Photosynthesis > calvin cycle > ribulose-1,5-bisphosphat carboxylase/oxygenase (RuBisCo) activity > RuBisCo heterodimer

Genes assigned to this bin (1):
- Lalb_Chr25g0281541
